Aminoacyl-tRNA biosynthesis - Pontibacillus sp. HMF3514
KEGG pathway pof00970
Organism: Pontibacillus sp. HMF3514 (Prokaryotes > Bacteria > Bacilli > Pontibacillus)
Genes are placed on KEGG's reference pathway by orthology. The organism may not use every step.
Class: Genetic Information Processing > Translation

[Reactions]
- L-Tyrosine => L-Tyrosyl-tRNA(Tyr). ATP + L-Tyrosine + tRNA(Tyr) <=> AMP + Diphosphate + L-Tyrosyl-tRNA(Tyr) (R02918, EC 6.1.1.1). Catalysed by tyrosyl-tRNA synthetase: GS400_15160.
- L-Alanine => L-Alanyl-tRNA. ATP + L-Alanine + tRNA(Ala) <=> AMP + Diphosphate + L-Alanyl-tRNA (R03038, EC 6.1.1.7). Catalysed by alanyl-tRNA synthetase: GS400_02195, alaS (GS400_14105).
- L-Arginine => L-Arginyl-tRNA(Arg). ATP + L-Arginine + tRNA(Arg) <=> AMP + Diphosphate + L-Arginyl-tRNA(Arg) (R03646, EC 6.1.1.19). Catalysed by arginyl-tRNA synthetase: GS400_04920, GS400_18370.
- L-Asparagine => L-Asparaginyl-tRNA(Asn). ATP + L-Asparagine + tRNA(Asn) <=> AMP + Diphosphate + L-Asparaginyl-tRNA(Asn) (R03648, EC 6.1.1.22). Catalysed by asparaginyl-tRNA synthetase: asnS (GS400_10805).
- L-Asparaginyl-tRNA(Asn) => L-Aspartyl-tRNA(Asn). L-Asparaginyl-tRNA(Asn) + L-Glutamate + Orthophosphate + ADP <=> L-Aspartyl-tRNA(Asn) + L-Glutamine + ATP + H2O (R04212, EC 6.3.5.6). Catalysed by aspartyl-tRNA(Asn)/glutamyl-tRNA(Gln) amidotransferase subunit A: gatA (GS400_02590); aspartyl-tRNA(Asn)/glutamyl-tRNA(Gln) amidotransferase subunit B: gatB (GS400_02595); aspartyl-tRNA(Asn)/glutamyl-tRNA(Gln) amidotransferase subunit C: gatC (GS400_02585).
- L-Cysteine => L-Cysteinyl-tRNA(Cys). ATP + L-Cysteine + tRNA(Cys) <=> AMP + Diphosphate + L-Cysteinyl-tRNA(Cys) (R03650, EC 6.1.1.16). Catalysed by cysteinyl-tRNA synthetase: cysS (GS400_00685).
- L-Glutamate => L-Glutamyl-tRNA(Gln). ATP + L-Glutamate + tRNA(Gln) <=> AMP + Diphosphate + L-Glutamyl-tRNA(Gln) (R03651, EC 6.1.1.24). Catalysed by nondiscriminating glutamyl-tRNA synthetase: GS400_00675.
- Glutaminyl-tRNA => L-Glutamyl-tRNA(Gln). Glutaminyl-tRNA + L-Glutamate + Orthophosphate + ADP <=> L-Glutamyl-tRNA(Gln) + L-Glutamine + ATP + H2O (R03905, EC 6.3.5.7). Catalysed by aspartyl-tRNA(Asn)/glutamyl-tRNA(Gln) amidotransferase subunit A: gatA; aspartyl-tRNA(Asn)/glutamyl-tRNA(Gln) amidotransferase subunit B: gatB; aspartyl-tRNA(Asn)/glutamyl-tRNA(Gln) amidotransferase subunit C: gatC.
- Glycine => Glycyl-tRNA(Gly). ATP + Glycine + tRNA(Gly) <=> AMP + Diphosphate + Glycyl-tRNA(Gly) (R03654, EC 6.1.1.14). Catalysed by glycyl-tRNA synthetase: GS400_02510.
- L-Histidine => L-Histidyl-tRNA(His). ATP + L-Histidine + tRNA(His) <=> AMP + Diphosphate + L-Histidyl-tRNA(His) (R03655, EC 6.1.1.21). Catalysed by histidyl-tRNA synthetase: GS400_14185.
- L-Isoleucine => L-Isoleucyl-tRNA(Ile). ATP + L-Isoleucine + tRNA(Ile) <=> AMP + Diphosphate + L-Isoleucyl-tRNA(Ile) (R03656, EC 6.1.1.5). Catalysed by isoleucyl-tRNA synthetase: GS400_01265, ileS (GS400_08800).
- L-Leucine => L-Leucyl-tRNA. ATP + L-Leucine + tRNA(Leu) <=> AMP + Diphosphate + L-Leucyl-tRNA (R03657, EC 6.1.1.4). Catalysed by leucyl-tRNA synthetase: GS400_15415.
- L-Lysine => L-Lysyl-tRNA. ATP + L-Lysine + tRNA(Lys) <=> AMP + Diphosphate + L-Lysyl-tRNA (R03658, EC 6.1.1.6). Catalysed by lysyl-tRNA synthetase, class II: lysS (GS400_00540).
- L-Methionine => L-Methionyl-tRNA. ATP + L-Methionine + tRNA(Met) <=> AMP + Diphosphate + L-Methionyl-tRNA (R03659, EC 6.1.1.10). Catalysed by methionyl-tRNA synthetase: metG (GS400_00305), GS400_16265.
- L-Methionyl-tRNA + 10-Formyltetrahydrofolate <=> Tetrahydrofolate + N-Formylmethionyl-tRNA (R03940, EC 2.1.2.9). Catalysed by methionyl-tRNA formyltransferase: GS400_08915, GS400_17685.
- L-Phenylalanine => L-Phenylalanyl-tRNA(Phe). ATP + L-Phenylalanine + tRNA(Phe) <=> AMP + Diphosphate + L-Phenylalanyl-tRNA(Phe) (R03660, EC 6.1.1.20). Catalysed by phenylalanyl-tRNA synthetase alpha chain: pheS (GS400_14740); phenylalanyl-tRNA synthetase beta chain: GS400_14735.
- L-Proline => L-Prolyl-tRNA(Pro). ATP + L-Proline + tRNA(Pro) <=> AMP + Diphosphate + L-Prolyl-tRNA(Pro) (R03661, EC 6.1.1.15). Catalysed by prolyl-tRNA synthetase: GS400_09360.
- L-Serine => L-Seryl-tRNA(Ser). ATP + L-Serine + tRNA(Ser) <=> AMP + Diphosphate + L-Seryl-tRNA(Ser) (R03662, EC 6.1.1.11). Catalysed by seryl-tRNA synthetase: serS (GS400_00070).
- L-Threonine => L-Threonyl-tRNA(Thr). ATP + L-Threonine + tRNA(Thr) <=> AMP + Diphosphate + L-Threonyl-tRNA(Thr) (R03663, EC 6.1.1.3). Catalysed by threonyl-tRNA synthetase: thrS (GS400_14800), thrS (GS400_15690).
- L-Tryptophan => L-Tryptophanyl-tRNA(Trp). ATP + L-Tryptophan + tRNA(Trp) <=> AMP + Diphosphate + L-Tryptophanyl-tRNA(Trp) (R03664, EC 6.1.1.2). Catalysed by tryptophanyl-tRNA synthetase: trpS (GS400_05135).
- L-Valine => L-Valyl-tRNA(Val). ATP + L-Valine + tRNA(Val) <=> AMP + Diphosphate + L-Valyl-tRNA(Val) (R03665, EC 6.1.1.9). Catalysed by valyl-tRNA synthetase: GS400_14505.
- L-Aspartate => L-Aspartyl-tRNA(Asp). tRNA(Asp) + L-Aspartate + ATP <=> L-Aspartyl-tRNA(Asp) + Diphosphate + AMP (R05577, EC 6.1.1.12). Catalysed by aspartyl-tRNA synthetase: aspS (GS400_14180).
- L-Glutamate => L-Glutamyl-tRNA(Glu). tRNA(Glu) + L-Glutamate + ATP <=> L-Glutamyl-tRNA(Glu) + Diphosphate + AMP (R05578, EC 6.1.1.24). Catalysed by nondiscriminating glutamyl-tRNA synthetase: GS400_00675.
- L-Serine => L-Seryl-tRNA(Sec). ATP + L-Serine + tRNA(Sec) <=> AMP + Diphosphate + L-Seryl-tRNA(Sec) (R08218, EC 6.1.1.11). Catalysed by seryl-tRNA synthetase: serS.
- L-Seryl-tRNA(Sec) => L-Selenocysteinyl-tRNA(Sec). L-Seryl-tRNA(Sec) + Selenophosphoric acid <=> L-Selenocysteinyl-tRNA(Sec) + Orthophosphate (R08219, EC 2.9.1.1). Catalysed by L-seryl-tRNA(Ser) seleniumtransferase: selA (GS400_09765).

[Other genes on the map]
- GS400_00600: tRNA-Ala [K14218]
- GS400_00615: tRNA-Ala [K14218]
- GS400_01065: tRNA-Ala [K14218]
- GS400_02380: tRNA-Ala [K14218]
- GS400_03185: tRNA-Ala [K14218]
- GS400_00105: tRNA-Arg [K14219]
- GS400_00590: tRNA-Arg [K14219]
- GS400_01755: tRNA-Arg [K14219]
- GS400_14590: tRNA-Arg [K14219]
- GS400_16560: tRNA-Arg [K14219]
- GS400_01020: tRNA-Asn [K14220]
- GS400_01715: tRNA-Asn [K14220]
- GS400_03460: tRNA-Asn [K14220]
- GS400_13535: tRNA-Asn [K14220]
- GS400_01730: tRNA-Asp [K14221]
- GS400_01795: tRNA-Asp [K14221]
- GS400_03485: tRNA-Asp [K14221]
- GS400_19845: tRNA-Asp [K14221]
- GS400_03525: tRNA-Cys [K14222]
- GS400_01050: tRNA-Gln [K14223]
- GS400_01735: tRNA-Gln [K14223]
- GS400_03515: tRNA-Gln [K14223]
- GS400_13350: tRNA-Gln [K14223]
- GS400_00465: tRNA-Glu [K14224]
- GS400_01030: tRNA-Glu [K14224]
- GS400_01725: tRNA-Glu [K14224]
- GS400_03470: tRNA-Glu [K14224]
- GS400_19850: tRNA-Glu [K14224]
- GS400_00580: tRNA-Gly [K14225]
- GS400_01060: tRNA-Gly [K14225]
- GS400_01765: tRNA-Gly [K14225]
- GS400_03520: tRNA-Gly [K14225]
- GS400_03600: tRNA-Gly [K14225]
- GS400_14595: tRNA-Gly [K14225]
- GS400_03510: tRNA-His [K14226]
- GS400_13525: tRNA-His [K14226]
- GS400_00610: tRNA-Ile [K14227]
- GS400_01770: tRNA-Ile [K14227]
- GS400_02375: tRNA-Ile [K14227]
- GS400_00575: tRNA-Leu [K14228]
- GS400_00585: tRNA-Leu [K14228]
- GS400_01745: tRNA-Leu [K14228]
- GS400_01750: tRNA-Leu [K14228]
- GS400_03530: tRNA-Leu [K14228]
- GS400_00570: tRNA-Lys [K14229]
- GS400_01055: tRNA-Lys [K14229]
- GS400_01740: tRNA-Lys [K14229]
- GS400_00470: tRNA-Met [K14230]
- GS400_01790: tRNA-Met [K14230]
- GS400_03480: tRNA-Met [K14230]
- GS400_13520: tRNA-Ile [K14230]
- GS400_13530: tRNA-Met [K14230]
- GS400_03490: tRNA-Phe [K14231]
- GS400_13510: tRNA-Phe [K14231]
- GS400_19840: tRNA-Phe [K14231]
- GS400_00595: tRNA-Pro [K14232]
- GS400_01760: tRNA-Pro [K14232]
- GS400_00085: tRNA-Ser [K14233]
- GS400_01720: tRNA-Ser [K14233]
- GS400_03465: tRNA-Ser [K14233]
- GS400_13515: tRNA-Ser [K14233]
- GS400_00565: tRNA-Thr [K14234]
- GS400_01025: tRNA-Thr [K14234]
- GS400_01040: tRNA-Thr [K14234]
- GS400_03495: tRNA-Thr [K14234]
- GS400_03505: tRNA-Trp [K14235]
- GS400_01045: tRNA-Tyr [K14236]
- GS400_03500: tRNA-Tyr [K14236]
- GS400_00560: tRNA-Val [K14237]
- GS400_01035: tRNA-Val [K14237]
- GS400_03475: tRNA-Val [K14237]
- GS400_05410: tRNA-Val [K14237]
- GS400_09735: tRNA-Sec [K14238]
